A KEGG organism pathway
Organism: Brevibacillus agri (Prokaryotes > Bacteria > Bacilli > Brevibacillus)
The steps and any description are KEGG's general ones. This genome's genes are matched to them by orthology.
Only part of this genome's gene assignments is listed here.

Reactions:
- Glycerol => sn-Glycerol 3-phosphate. ATP + Glycerol <=> ADP + sn-Glycerol 3-phosphate (R00847, EC 2.7.1.30). Catalysed by glycerol kinase: glpK (BA6348_06360).
- Acyl phosphate + sn-Glycerol 3-phosphate => 1-Acyl-sn-glycerol 3-phosphate. Acyl phosphate + sn-Glycerol 3-phosphate <=> 1-Acyl-sn-glycerol 3-phosphate + Orthophosphate (R12241, EC 2.3.1.275). Catalysed by acyl phosphate:glycerol-3-phosphate acyltransferase: plsY (BA6348_16860).
- D-Glyceraldehyde <=> D-Glycerate. D-Glyceraldehyde + NAD+ + H2O <=> D-Glycerate + NADH + H+ (R01752, EC 1.2.1.3). Catalysed by aldehyde dehydrogenase (NAD+): BA6348_15460.
- D-Glycerate => 2-Phospho-D-glycerate. D-Glycerate + ATP <=> 2-Phospho-D-glycerate + ADP (R08572, EC 2.7.1.165). Catalysed by glycerate 2-kinase: BA6348_00410.

Name of this pathway: Glycerolipid metabolism - Brevibacillus agri
KEGG pathway bagr00561
Class: Metabolism > Lipid metabolism
